Carbohydrate-active enzymes of one genome, by CAZy family (locus or protein name [GenBank protein]).
Glycoside Hydrolases (GH) in 34 proteins; GlycosylTransferases (GT) in 43 proteins; Carbohydrate Esterases (CE) in 4 proteins; Carbohydrate-Binding Modules (CBM) in 7 proteins

GH1 (3): ArtT2N23_23640 [BED70669.1]; ArtT2N23_26420 [BED70947.1]; ArtT2N23_20880 [BED70393.1]
GH3 (1): ArtT2N23_27240 [BED71029.1]
GH4 (1): ArtT2N23_27160 (CelF) [BED71021.1]
GH13 (6): ArtT2N23_27070 (TreY) [BED71012.1]; ArtT2N23_25860 [BED70891.1]; ArtT2N23_12830 [BED69588.1]; ArtT2N23_12790 [BED69584.1]; ArtT2N23_12900 (Glge1) [BED69595.1]; ArtT2N23_12890 [BED69594.1]
GH15 (2): ArtT2N23_23670 [BED70672.1]; ArtT2N23_32580 [BED71563.1]
GH16 (3): ArtT2N23_00410 [BED68346.1]; ArtT2N23_22070 [BED70512.1]; ArtT2N23_00200 [BED68325.1]
GH25 (1): ArtT2N23_29750 [BED71280.1]
GH32 (1): ArtT2N23_25000 [BED70805.1]
GH38 (1): ArtT2N23_11840 [BED69489.1]
GH65 (2): ArtT2N23_16380 [BED69943.1]; ArtT2N23_16710 [BED69976.1]
GH76 (1): ArtT2N23_14560 [BED69761.1]
GH77 (1): ArtT2N23_03030 [BED68608.1]
GH176 (1): ArtT2N23_14600 [BED69765.1]
GH184 (1): ArtT2N23_28380 [BED71143.1]
GHnc (4): ArtT2N23_09600 [BED69265.1]; ArtT2N23_21040 [BED70409.1]; ArtT2N23_13590 [BED69664.1]; ArtT2N23_04760 [BED68781.1]
GT1 (1): ArtT2N23_22450 [BED70550.1]
GT2 (18): ArtT2N23_29600 [BED71265.1]; ArtT2N23_30380 [BED71343.1]; ArtT2N23_27950 [BED71100.1]; ArtT2N23_13350 [BED69640.1]; ArtT2N23_18570 [BED70162.1]; ArtT2N23_30370 [BED71342.1]; ArtT2N23_02740 [BED68579.1]; ArtT2N23_29650 [BED71270.1]; ArtT2N23_15560 [BED69861.1]; ArtT2N23_22060 [BED70511.1]; ArtT2N23_29630 [BED71268.1]; ArtT2N23_22050 [BED70510.1]; ArtT2N23_29490 [BED71254.1]; ArtT2N23_22030 [BED70508.1]; ArtT2N23_29620 [BED71267.1]; ArtT2N23_29580 [BED71263.1]; ArtT2N23_21260 [BED70431.1]; ArtT2N23_21280 [BED70433.1]
GT4 (11): ArtT2N23_08400 [BED69145.1]; ArtT2N23_21180 [BED70423.1]; ArtT2N23_10800 [BED69385.1]; ArtT2N23_21240 [BED70429.1]; ArtT2N23_21330 (fragment) [BED70438.1]; ArtT2N23_22430 [BED70548.1]; ArtT2N23_22440 [BED70549.1]; ArtT2N23_13650 [BED69670.1]; ArtT2N23_01540 [BED68459.1]; ArtT2N23_27140 (MshA) [BED71019.1]; ArtT2N23_03150 (fragment) [BED68620.1]
GT20 (1): ArtT2N23_12730 [BED69578.1]
GT28 (1): ArtT2N23_06190 (MurG) [BED68924.1]
GT35 (1): ArtT2N23_12910 (fragment) [BED69596.1]
GT39 (1): ArtT2N23_09670 [BED69272.1]
GT51 (2): ArtT2N23_00130 [BED68318.1]; ArtT2N23_23810 [BED70686.1]
GT87 (2): ArtT2N23_25720 [BED70877.1]; ArtT2N23_25750 [BED70880.1]
GT94 (1): ArtT2N23_21270 (GumI) (fragment) [BED70432.1]
GT119 (2): ArtT2N23_18470 [BED70152.1]; ArtT2N23_06200 [BED68925.1]
GTnc (2): ArtT2N23_09760 [BED69281.1]; ArtT2N23_16430 [BED69948.1]
CE4 (1): ArtT2N23_16390 [BED69944.1]
CE9 (1): ArtT2N23_30550 [BED71360.1]
CE14 (2): ArtT2N23_09990 (McA) [BED69304.1]; ArtT2N23_29090 [BED71214.1]
CBM48+GH13 (4): ArtT2N23_27080 (TreZ) [BED71013.1]; ArtT2N23_12940 [BED69599.1]; ArtT2N23_12880 [BED69593.1]; ArtT2N23_27060 (GlgX) [BED71011.1]
CBM50 (1): ArtT2N23_29380 [BED71243.1]
CBM50+CBM50+CBM50 (1): ArtT2N23_28140 [BED71119.1]
CBM50+CBM50+CBM50+GH23 (1): ArtT2N23_06340 [BED68939.1]

Name of this entry: Arthrobacter sp. T2-23.